Formaldehyde degradation in Thauera propionica

Class: One-carbon metabolism. Proteins placed by automatic annotation (unreviewed entries).

Sub-pathway: formate from formaldehyde (H(4)MPT route)
Step 3 of 5: methenyltetrahydromethanopterin cyclohydrolase (EC 3.5.4.27). Genes: mch (CGK74_07360, A0A235F1P4)
  5,10-methenyl-5,6,7,8-tetrahydromethanopterin + H2O = N(5)-formyl-5,6,7,8-tetrahydromethanopterin + H(+) [RHEA:19053]
Step 4 of 5: formylmethanofuran--tetrahydromethanopterin N-formyltransferase (EC 2.3.1.101). Genes: fhcD (CGK74_07430, A0A235F1L4)
  N-formylmethanofuran + 5,6,7,8-tetrahydromethanopterin + H(+) = N(5)-formyl-5,6,7,8-tetrahydromethanopterin + methanofuran [RHEA:18061]
